EMBL GEMs Methyloceanibacter superfactus R 67175: Fatty Acid Degradation
Organism: Methyloceanibacter superfactus R 67175
3 reactions and 3 genes.
The model file names no subsystems; reactions are grouped by the subsystem or pathway that their identifiers have in BiGG, VMH, KEGG or MetaCyc, so a group may be only a fragment of its pathway.

1. Acyl-CoA dehydrogenase (butanoyl-CoA) (ACOAD1), EC 1.3.99.2
   Crotonoyl-CoA + H+ + NADH => Butanoyl-CoA + NAD+  (cytosol)
   Genes: WP_083239186.1

2. Acyl-CoA dehydrogenase (hexanoyl-CoA) (ACOAD2), EC 1.3.1.44
   H+ + Trans-Hex-2-enoyl-CoA + NADH => Hexanoyl-CoA (n-C6:0CoA) + NAD+  (cytosol)
   Genes: WP_083239186.1

3. Fatty acid  CoA ligase  tetradecanoate (FACOAL140)
   ATP + CoA + Tetradecanoate (n-C14:0) => AMP + Diphosphate + Tetradecanoyl-CoA (n-C14:0CoA)  (cytosol)
   Genes: WP_069440729.1 or WP_069442113.1

Genes: WP_083239186.1, WP_069440729.1, WP_069442113.1